ECM-receptor interaction - Panthera leo (lion)
KEGG pathway plez04512
Organism: Panthera leo (lion) (Eukaryotes > Animals > Mammals > Carnivora)
The steps and any description are KEGG's general ones. This genome's genes are matched to them by orthology.
Class: Environmental Information Processing > Signaling molecules and interaction

Interactions and regulation (reference wiring, genes placed by orthology)
* COL1A1 group (COL1A1, COL1A2, COL2A1, COL4A2, COL4A1, COL4A4, COL6A6, COL6A3, COL6A1, COL6A2, COL6A5, COL9A3, COL9A1, COL9A2, 122226721 [COL4A], 122229346 [COL6A]) activates the complex of ITGB1 + ITGA1.
* LAMC1 group (LAMC1, LAMB1, LAMA1, LAMA2, LAMA3, LAMA5, LAMA4, LAMB2, LAMB3, LAMB4, LAMC2, LAMC3) activates the complex of ITGB1 + ITGA1.
* COL1A1 group activates the complex of ITGA2 + ITGB1.
* LAMC1 group activates the complex of ITGA2 + ITGB1.
* FN1 activates the complex of ITGA8 + ITGB1.
* VTN activates the complex of ITGA8 + ITGB1.
* TNC group (TNC, TNN, TNR, TNXB) activates the complex of ITGA8 + ITGB1.
* The complex of NPNT + FREM2/FREM1 + FRAS1 activates the complex of ITGA8 + ITGB1.
* VTN activates the complex of ITGAV + 122205880 [ITGB3]/122212794 [ITGB3]/122212796 [ITGB3].
* FN1 activates the complex of ITGAV + 122205880 [ITGB3]/122212794 [ITGB3]/122212796 [ITGB3].
* VWF activates the complex of ITGAV + 122205880 [ITGB3]/122212794 [ITGB3]/122212796 [ITGB3].
* SPP1 activates the complex of ITGAV + 122205880 [ITGB3]/122212794 [ITGB3]/122212796 [ITGB3].
* IBSP activates the complex of ITGAV + 122205880 [ITGB3]/122212794 [ITGB3]/122212796 [ITGB3].
* DMP1 activates the complex of ITGAV + 122205880 [ITGB3]/122212794 [ITGB3]/122212796 [ITGB3].
* MEPE activates the complex of ITGAV + 122205880 [ITGB3]/122212794 [ITGB3]/122212796 [ITGB3].
* COL1A1 group activates CD44.
* CD44 is linked to Hyaluronic acid via Hyaluronic acid.
* FN1 activates CD44.
* LAMC1 group activates CD44.
* COL1A1 group activates SDC1/SDC4.
* FN1 activates SDC1/SDC4.
* CHAD activates the complex of ITGA2 + ITGB1.
* LAMC1 group activates the complex of ITGA3 + ITGB1.
* RELN activates the complex of ITGA3 + ITGB1.
* THBS1 group (THBS1, THBS3, COMP, THBS2, THBS4) activates the complex of ITGA3 + ITGB1.
* COL1A1 group activates the complex of ITGA3 + ITGB1.
* TNC group activates the complex of ITGA9 + ITGB1.
* SPP1 activates the complex of ITGA9 + ITGB1.
* COL1A1 group activates the complex of ITGA9 + ITGB1.
* LAMC1 group activates the complex of ITGA9 + ITGB1.
* TNC group activates the complex of ITGAV + 122205880 [ITGB3]/122212794 [ITGB3]/122212796 [ITGB3].
* THBS1 group activates the complex of ITGAV + 122205880 [ITGB3]/122212794 [ITGB3]/122212796 [ITGB3].
* VTN activates the complex of ITGA2B + 122205880 [ITGB3]/122212794 [ITGB3]/122212796 [ITGB3].
* FN1 activates the complex of ITGA2B + 122205880 [ITGB3]/122212794 [ITGB3]/122212796 [ITGB3].
* VWF activates the complex of ITGA2B + 122205880 [ITGB3]/122212794 [ITGB3]/122212796 [ITGB3].
* THBS1 group activates the complex of ITGA2B + 122205880 [ITGB3]/122212794 [ITGB3]/122212796 [ITGB3].
* THBS1 group activates SDC1/SDC4.
* TNC group activates SDC1/SDC4.
* LAMC1 group activates SV2B/SV2C/SV2A.
* FN1 activates the complex of ITGA3 + ITGB1.
* FN1 activates the complex of ITGA4 + ITGB1.
* SPP1 activates the complex of ITGA4 + ITGB1.
* COL1A1 group activates the complex of ITGA10 + ITGB1.
* COL1A1 group activates the complex of ITGA11 + ITGB1.
* FN1 activates the complex of ITGAV + ITGB1.
* VTN activates the complex of ITGAV + ITGB5.
* IBSP activates the complex of ITGAV + ITGB5.
* SPP1 activates the complex of ITGAV + ITGB5.
* FN1 activates the complex of ITGB6 + ITGAV.
* THBS1 group activates CD36.
* VWF activates the complex of GP9 + GP1BA + GP5.
* COL1A1 group activates GP6.
* FN1 activates the complex of ITGA5 + ITGB1.
* LAMC1 group activates the complex of ITGA6 + ITGB1.
* SPP1 activates the complex of ITGAV + ITGB1.
* VTN activates the complex of ITGAV + ITGB1.
* DSPP activates the complex of ITGAV + ITGB1.
* TNC group activates the complex of ITGB6 + ITGAV.
* COL1A1 group activates the complex of ITGB8 + ITGAV.
* FN1 activates the complex of ITGB8 + ITGAV.
* LAMC1 group activates the complex of ITGB8 + ITGAV.
* DSPP activates the complex of ITGB6 + ITGAV.
* LAMC1 group activates DAG1.
* AGRN activates DAG1.
* HSPG2 activates DAG1.
* THBS1 group activates CD47.
* LAMC1 group activates the complex of ITGA7 + ITGB1.
* FN1 activates the complex of ITGA4 + ITGB7.
* VTN activates the complex of ITGB8 + ITGAV.
* LAMC1 group activates the complex of ITGB4 + ITGA6.
* HMMR is linked to Hyaluronic acid via Hyaluronic acid.

Genes
* VWF (122224137): von Willebrand factor [K03900]
* THBS3 (122212299): thrombospondin 2/3/4/5 [K04659]
* COMP (122214205): thrombospondin 2/3/4/5 [K04659]
* THBS2 (122220609): thrombospondin 2/3/4/5 [K04659]
* THBS4 (122222073): thrombospondin 2/3/4/5 [K04659]
* LAMC1 (122211690): laminin, gamma 1 [K05635]
* LAMB1 (122206173): laminin, beta 1 [K05636]
* LAMA1 (122204045): laminin, alpha 1/2 [K05637]
* LAMA2 (122220374): laminin, alpha 1/2 [K05637]
* FN1 (122226592): fibronectin 1 [K05717]
* ITGB1 (122224037): integrin beta 1 [K05719]
* COL1A1 (122206593): collagen type I alpha [K06236]
* COL1A2 (122207787): collagen type I alpha [K06236]
* COL4A2 (122215002): collagen type IV alpha [K06237]
* COL4A1 (122215019): collagen type IV alpha [K06237]
* COL4A4 (122226716): collagen type IV alpha [K06237]
* 122226721: collagen type IV alpha [K06237]
* COL6A6 (122198522): collagen type VI alpha [K06238]
* COL6A3 (122226842): collagen type VI alpha [K06238]
* 122229346: collagen type VI alpha [K06238]
* COL6A1 (122229790): collagen type VI alpha [K06238]
* COL6A2 (122229841): collagen type VI alpha [K06238]
* COL6A5 (122230171): collagen type VI alpha [K06238]
* LAMA3 (122203059): laminin, alpha 3/5 [K06240]
* LAMA5 (122215324): laminin, alpha 3/5 [K06240]
* LAMA4 (122220289): laminin, alpha 4 [K06241]
* LAMB2 (122214327): laminin, beta 2 [K06243]
* LAMB3 (122212185): laminin, beta 3 [K06244]
* LAMB4 (122206165): laminin, beta 4 [K06245]
* LAMC2 (122211982): laminin, gamma 2 [K06246]
* LAMC3 (122205153): laminin, gamma 3 [K06247]
* CHAD (122206516): chondroadherin [K06248]
* RELN (122206569): reelin [K06249; EC 3.4.21.-]
* SPP1 (122218062): secreted phosphoprotein 1 [K06250]
* VTN (122206394): vitronectin [K06251]
* TNC (122205595): tenascin [K06252]
* TNN (122211939): tenascin [K06252]
* TNR (122212202): tenascin [K06252]
* TNXB (122219723): tenascin [K06252]
* IBSP (122217075): integrin binding sialoprotein [K06253]
* AGRN (122227045): agrin [K06254]
* HSPG2 (122226287): basement membrane-specific heparan sulfate proteoglycan core protein [K06255]
* CD44 (122200273): CD44 antigen [K06256]
* SDC1 (122216583): syndecan 1 [K06257]
* SV2B (122221641): MFS transporter, VNT family, synaptic vesicle glycoprotein 2 [K06258]
* SV2C (122221785): MFS transporter, VNT family, synaptic vesicle glycoprotein 2 [K06258]
* SV2A (122228645): MFS transporter, VNT family, synaptic vesicle glycoprotein 2 [K06258]
* CD36 (122206880): CD36 antigen [K06259]
* GP5 (122198659): platelet glycoprotein V [K06260]
* GP1BA (122206235): platelet glycoprotein Ib alpha chain [K06261]
* GP9 (122204559): platelet glycoprotein IX [K06263]
* GP6 (122207976): platelet glycoprotein VI [K06264]
* DAG1 (122214346): dystroglycan 1 [K06265]
* CD47 (122229539): CD47 antigen (Rh-related antigen, integrin-associated signal transducer) [K06266]
* HMMR (122224954): hyaluronan-mediated motility receptor [K06267]
* ITGA2B (122206566): integrin alpha 2B [K06476]
* ITGA1 (122226645): integrin alpha 1 [K06480]
* ITGA2 (122226642): integrin alpha 2 [K06481]
* ITGA3 (122206352): integrin alpha 3 [K06482]
* ITGA4 (122226327): integrin alpha 4 [K06483]
* ITGA5 (122224640): integrin alpha 5 [K06484]
* ITGA6 (122226247): integrin alpha 6 [K06485]
* ITGAV (122226366): integrin alpha V [K06487]
* 122205880: integrin beta-3-like [K06493]
* 122212794: integrin beta-3 [K06493]
* 122212796: integrin beta-3-like [K06493]
* ITGB4 (122206393): integrin beta 4 [K06525]
* ITGA7 (122224653): integrin alpha 7 [K06583]
* ITGA8 (122223900): integrin alpha 8 [K06584]
* ITGA9 (122198614): integrin alpha 9 [K06585]
* ITGA10 (122227355): integrin alpha 10 [K06586]
* ITGA11 (122221870): integrin alpha 11 [K06587]
* ITGB5 (122229678): integrin beta 5 [K06588]
* ITGB6 (122226169): integrin beta 6 [K06589]
* ITGB7 (122224607): integrin beta 7 [K06590]
* ITGB8 (122208594): integrin beta 8 [K06591]
* NPNT (122217981): nephronectin [K06824]
* COL9A3 (122214811): collagen type IX alpha [K08131]
* COL9A1 (122220067): collagen type IX alpha [K08131]
* COL9A2 (122227122): collagen type IX alpha [K08131]
* SDC4 (122215492): syndecan 4 [K16338]
* THBS1 (122222202): thrombospondin 1 [K16857]
* COL2A1 (122224476): collagen type II alpha [K19719]
* DMP1 (122217076): dentin matrix acidic phosphoprotein 1 [K23328]
* FRAS1 (122218120): extracelluar matrix protein FRAS1 [K23379]
* FREM2 (122198888): FRAS1-related extracelluar matrix protein 1/2 [K23380]
* FREM1 (122205005): FRAS1-related extracelluar matrix protein 1/2 [K23380]
* DSPP (122217077): dentin sialophosphoprotein [K23573]
* MEPE (122217074): matrix extracellular phosphoglycoprotein [K26442]
